Organism: Beta vulgaris
Source: MapMan bin assignment (PLAZA 5.0)

Genes assigned to this bin (1):
- EL10Ac8g18581

MapMan bin: Protein translocation > nucleus > nucleocytoplasmic transport > cargo receptor activities > import karyopherin (IMB2)
Identifier: 23.5.1.2.3
Parent bin: Protein translocation > nucleus > nucleocytoplasmic transport > cargo receptor activities
